A KEGG organism pathway
Organism: Microbulbifer bruguierae (Prokaryotes > Bacteria > other Gammaproteobacteria > Microbulbifer)
Projected from a reference pathway through KEGG orthologs, so not all of it need apply to this organism.

Reaction sequence 1
Step 1: D-Fructose 6-phosphate <=> D-Mannose 6-phosphate. D-Mannose 6-phosphate <=> D-Fructose 6-phosphate (R00772, EC 5.3.1.8). Catalysed by mannose-1-phosphate guanylyltransferase / mannose-6-phosphate isomerase: PVT68_07975.
Step 2: D-Mannose 6-phosphate <=> D-Mannose 1-phosphate (R01818, EC 5.4.2.8). Catalysed by phosphomannomutase: PVT68_07940; phosphomannomutase / phosphoglucomutase: PVT68_11940.
Step 3: D-Mannose 1-phosphate => GDP-mannose. GTP + D-Mannose 1-phosphate <=> Diphosphate + GDP-mannose (R00885, EC 2.7.7.13). Catalysed by mannose-1-phosphate guanylyltransferase: PVT68_16720; mannose-1-phosphate guanylyltransferase / mannose-6-phosphate isomerase: PVT68_07975.

Further reactions
- D-Fructose 6-phosphate => D-Fructose 1,6-bisphosphate. ATP + D-Fructose 6-phosphate <=> ADP + D-Fructose 1,6-bisphosphate (R00756, EC 2.7.1.11). Catalysed by 6-phosphofructokinase 2: PVT68_02120; ATP-dependent phosphofructokinase / diphosphate-dependent phosphofructokinase: PVT68_06745.
- D-Fructose 6-phosphate <=> D-Fructose 1,6-bisphosphate. Diphosphate + D-Fructose 6-phosphate <=> Orthophosphate + D-Fructose 1,6-bisphosphate (R00764, EC 2.7.1.90). Catalysed by ATP-dependent phosphofructokinase / diphosphate-dependent phosphofructokinase: PVT68_06745.
- D-Fructose 1,6-bisphosphate <=> D-Glyceraldehyde 3-phosphate. D-Fructose 1,6-bisphosphate <=> Glycerone phosphate + D-Glyceraldehyde 3-phosphate (R01068, EC 4.1.2.13). Catalysed by fructose-bisphosphate aldolase, class II: fba (PVT68_09560).
- D-Glyceraldehyde 3-phosphate <=> Glycerone phosphate (R01015, EC 5.3.1.1). Catalysed by triosephosphate isomerase (TIM): tpiA (PVT68_16035).
- D-Fructose 1-phosphate <=> Glycerone phosphate + D-Glyceraldehyde (R02568, EC 4.1.2.13). Catalysed by fructose-bisphosphate aldolase, class II: fba.
- (Alginate)n <=> Oligouronide with 4-deoxy-alpha-L-erythro-hex-4-enopyranuronosyl group (R03706, EC 4.2.2.3). Catalysed by poly(beta-D-mannuronate) lyase: PVT68_15515.
- 1,4-beta-D-Mannan => D-Mannose. 1,4-beta-D-Mannan + (n-1) H2O <=> n D-Mannose (R01332, EC 3.2.1.78). Catalysed by mannan endo-1,4-beta-mannosidase: PVT68_08895.
- 2-(alpha-D-Mannosyl)-3-phosphoglycerate => 2-O-(alpha-D-Mannosyl)-D-glycerate. 2-(alpha-D-Mannosyl)-3-phosphoglycerate + H2O <=> 2-O-(alpha-D-Mannosyl)-D-glycerate + Orthophosphate (R05790, EC 3.1.3.70). Catalysed by mannosyl-3-phosphoglycerate phosphatase: PVT68_05885.
- alpha-D-Glucose <=> D-Fructose (R00878, EC 5.3.1.5). Catalysed by xylose isomerase: xylA (PVT68_13545).
- D-Allose 6-phosphate <=> D-Allulose 6-phosphate (R09030, EC 5.3.1.6). Catalysed by ribose 5-phosphate isomerase B: PVT68_06755.

Name of this pathway: Fructose and mannose metabolism - Microbulbifer bruguierae
KEGG pathway mbrg00051
Class: Metabolism > Carbohydrate metabolism

Modules complete in this genome
- GDP-Man biosynthesis, Fru-6P => GDP-Man (M01000)
